A KEGG organism pathway
Organism: Geitlerinema sp. PCC 7407 (Prokaryotes > Bacteria > Cyanobacteriota > Geitlerinema)
Projected from a reference pathway through KEGG orthologs, so not all of it need apply to this organism.
Only part of this genome's gene assignments is listed here.

## Reactions
* 5-Oxopentanoate <=> Glutarate. 5-Oxopentanoate + NAD+ + H2O <=> Glutarate + NADH + H+ (R02401, EC 1.2.1.20). Catalysed by succinate-semialdehyde dehydrogenase / glutarate-semialdehyde dehydrogenase: GEI7407_1262, GEI7407_3350.
* Enzyme N6-(dihydrolipoyl)lysine => Enzyme N6-(lipoyl)lysine. Enzyme N6-(dihydrolipoyl)lysine + NAD+ <=> Enzyme N6-(lipoyl)lysine + NADH + H+ (R07618, EC 1.8.1.4). Catalysed by dihydrolipoyl dehydrogenase: GEI7407_1189.

This pathway is Lysine degradation - Geitlerinema sp. PCC 7407.
KEGG pathway gei00310
Class: Metabolism > Amino acid metabolism
